Pathway: Alanine, aspartate and glutamate metabolism - Companilactobacillus farciminis
KEGG pathway lfm00250
Organism: Companilactobacillus farciminis (Prokaryotes > Bacteria > Bacilli > Companilactobacillus)
Derived from the reference map by orthology, which does not show that the pathway is active here.
Class: Metabolism > Amino acid metabolism

[Reactions]
- Succinate semialdehyde => Succinate. Succinate semialdehyde + NAD+ + H2O <=> Succinate + NADH + H+ (R00713, EC 1.2.1.16). Catalysed by succinate-semialdehyde dehydrogenase / glutarate-semialdehyde dehydrogenase: LF20184_12190.
- Succinate semialdehyde => Succinate. Succinate semialdehyde + NADP+ + H2O <=> Succinate + NADPH + H+ (R00714, EC 1.2.1.16, 1.2.1.79). Catalysed by succinate-semialdehyde dehydrogenase / glutarate-semialdehyde dehydrogenase: LF20184_12190.
- L-Glutamate <=> Ammonia + 2-Oxoglutarate. L-Glutamate + NADP+ + H2O <=> 2-Oxoglutarate + Ammonia + NADPH + H+ (R00248, EC 1.4.1.4). Catalysed by glutamate dehydrogenase (NADP+): LF20184_08930.
- L-Glutamate => L-Glutamine. ATP + L-Glutamate + Ammonia <=> ADP + Orthophosphate + L-Glutamine (R00253, EC 6.3.1.2). Catalysed by glutamine synthetase: LF20184_04540.
- L-Glutamine => Ammonia + L-Glutamate. L-Glutamine + H2O <=> L-Glutamate + Ammonia (R00256, EC 3.5.1.2, 6.3.5.5). Catalysed by carbamoyl-phosphate synthase large subunit: LF20184_06700, LF20184_01450; carbamoyl-phosphate synthase small subunit: LF20184_06695, LF20184_01445; phosphoribosylformylglycinamidine synthase subunit PurQ / glutaminase: LF20184_05535.
- L-Glutamine => Carbamoyl phosphate. 2 ATP + L-Glutamine + HCO3- + H2O <=> 2 ADP + Orthophosphate + L-Glutamate + Carbamoyl phosphate (R00575, EC 6.3.5.5). Catalysed by carbamoyl-phosphate synthase large subunit: LF20184_06700, LF20184_01450; carbamoyl-phosphate synthase small subunit: LF20184_06695, LF20184_01445.
- L-Glutamine => D-Glucosamine 6-phosphate. L-Glutamine + D-Fructose 6-phosphate <=> L-Glutamate + D-Glucosamine 6-phosphate (R00768, EC 2.6.1.16). Catalysed by glutamine---fructose-6-phosphate transaminase (isomerizing): LF20184_09040.
- L-Glutamine => 5-Phosphoribosylamine. 5-Phosphoribosylamine + Diphosphate + L-Glutamate <=> L-Glutamine + 5-Phospho-alpha-D-ribose 1-diphosphate + H2O (R01072, EC 2.4.2.14). Catalysed by amidophosphoribosyltransferase: LF20184_05545.
- Pyruvate => L-Alanine. L-Alanine + NAD+ + H2O <=> Pyruvate + Ammonia + NADH + H+ (R00396, EC 1.4.1.1). Catalysed by alanine dehydrogenase: LF20184_10460.
- L-Aspartate => L-Asparagine. ATP + L-Aspartate + Ammonia <=> AMP + Diphosphate + L-Asparagine (R00483, EC 6.3.1.1). Catalysed by aspartate--ammonia ligase: LF20184_01395.
- L-Aspartate <=> D-Aspartate (R00491, EC 5.1.1.13). Catalysed by aspartate racemase: LF20184_12275.
- L-Aspartate <=> L-Asparagine. ATP + L-Aspartate + L-Glutamine + H2O <=> AMP + Diphosphate + L-Asparagine + L-Glutamate (R00578, EC 6.3.5.4). Catalysed by asparagine synthase (glutamine-hydrolysing): LF20184_01880.
- L-Aspartate => N6-(1,2-Dicarboxyethyl)-AMP. GTP + IMP + L-Aspartate <=> GDP + Orthophosphate + N6-(1,2-Dicarboxyethyl)-AMP (R01135, EC 6.3.4.4). Catalysed by adenylosuccinate synthase: LF20184_00370.
- N6-(1,2-Dicarboxyethyl)-AMP => Fumarate. N6-(1,2-Dicarboxyethyl)-AMP <=> Fumarate + AMP (R01083, EC 4.3.2.2). Catalysed by adenylosuccinate lyase: LF20184_02900, LF20184_12025.
- L-Aspartate => N-Carbamoyl-L-aspartate. Carbamoyl phosphate + L-Aspartate <=> Orthophosphate + N-Carbamoyl-L-aspartate (R01397, EC 2.1.3.2). Catalysed by aspartate carbamoyltransferase catalytic subunit: LF20184_07625.
- L-Aspartate => N-(L-Arginino)succinate. ATP + L-Citrulline + L-Aspartate <=> AMP + Diphosphate + N-(L-Arginino)succinate (R01954, EC 6.3.4.5). Catalysed by argininosuccinate synthase: LF20184_01585.
- N-(L-Arginino)succinate => Fumarate. N-(L-Arginino)succinate <=> Fumarate + L-Arginine (R01086, EC 4.3.2.1). Catalysed by argininosuccinate lyase: LF20184_01590.
